Fe-Mo cofactor biosynthesis in Chlorobium phaeobacteroides DSM 266

Class: Cofactor biosynthesis. Proteins placed by automatic annotation (unreviewed entries).

Other members. Genes: Cpha266_0737 (A1BEG4)
